Organism: Oryzihumus leptocrescens. Proteins placed by automatic annotation (unreviewed entries).

Sub-pathway: malonate and urea from uracil
Step 2 of 3: barbiturase (EC 3.5.2.1). Genes: FB474_3442 (A0A542Z775)
  barbiturate + H2O = 3-oxo-3-ureidopropanoate [RHEA:18653]

Pathway: uracil degradation via oxidative pathway (pyrimidine metabolism) in Oryzihumus leptocrescens.
